One subsystem of Gut microbiome atlas model msp_0682, a genome-scale metabolic model of uncultured Clostridiales bacterium RUG798 (metagenomic species pangenome msp_0682): 16 reactions.
The model file names no subsystems; reactions are grouped by the subsystem or pathway that their identifiers have in BiGG, VMH, KEGG or MetaCyc, so a group may be only a fragment of its pathway.

reaction | equation | compartment | EC | gene rule | PMID
N2-Acetyl-L-ornithine amidohydrolase | H2O + N-Acetylornithine => Acetate + Ornithine | cytosol | 3.5.1.14, 3.5.1.16 | - | -
L-Ornithine carboxy-lyase | Ornithine + H+ => CO2 + Putrescine | cytosol | 4.1.1.17 | - | -
Acetyl-CoA:alkane-alpha,omega-diamine N-acetyltransferase | Acetyl-CoA + Putrescine => CoA + H+ + N-Acetylputrescine | cytosol | 2.3.1.57 | - | -
putrescine:2-oxoglutarate aminotransferase | 2-Oxoglutarate + Putrescine <=> L-Glutamate + 4-Aminobutanal | cytosol | 2.6.1.29, 2.6.1.82 | - | -
Acetyl-CoA:L-glutamate N-acetyltransferase | Acetyl-CoA + L-Glutamate => CoA + H+ + N-Acetyl-L-glutamate | cytosol | 2.3.1.1 | - | -
ATP:N-acetyl-L-glutamate 5-phosphotransferase | ATP + H+ + N-Acetyl-L-glutamate <=> ADP + n-acetylglutamyl-phosphate | cytosol | 2.7.2.8 | - | -
N-Acetyl-L-glutamate-5-semialdehyde:NADP+ 5-oxidoreductase | NADP + Phosphate + 2-Acetamido-5-oxopentanoate <=> NADPH + n-acetylglutamyl-phosphate | cytosol | 1.2.1.38 | - | -
N2-Acetyl-L-ornithine:2-oxoglutarate aminotransferase | 2-Oxoglutarate + N-Acetylornithine <=> L-Glutamate + 2-Acetamido-5-oxopentanoate | cytosol | 2.6.1.11 | - | -
4-aminobutanal:NAD+ 1-oxidoreductase | H2O + NAD + 4-Aminobutanal => NADH + 2 H+ + GABA | cytosol | 1.2.1.19, 1.2.1.3 | - | -
alpha-Aminobutyryl histidine hydrolase | H2O + Homocarnosine <=> L-Histidine + GABA | cytosol | 3.4.13.3 | - | -
Carbamoyl-phosphate:L-ornithine carbamoyltransferase | Ornithine + Carbamoylphosphate => Phosphate + 2 H+ + Citrulline | cytosol | 2.1.3.3 | - | -
L-Proline:NAD+ 5-oxidoreductase | NAD + L-Proline <=> NADH + H+ + 1-Pyrroline-5-carboxylate | cytosol | 1.5.1.2 | - | -
L-Proline:NADP+ 5-oxidoreductase | NADP + L-Proline <=> NADPH + H+ + 1-Pyrroline-5-carboxylate | cytosol | 1.5.1.2 | - | -
trans-4-Hydroxy-L-proline:NAD+ 5-oxidoreductase | NAD + trans-4-Hydroxy-L-proline <=> NADH + H+ + 3-Hydroxy-L-1-pyrroline-5-carboxylate | cytosol | 1.5.1.2, 1.5.1.12 | - | -
trans-4-Hydroxy-L-proline:NADP+ 5-oxidoreductase | NADP + trans-4-Hydroxy-L-proline <=> NADPH + H+ + 3-Hydroxy-L-1-pyrroline-5-carboxylate | cytosol | 1.5.1.2, 1.5.1.12 | - | -
carbamoyl-phosphate:N2-acetyl-L-ornithine carbamoyltransferase | Carbamoylphosphate + N-Acetylornithine => Phosphate + 2 H+ + N-Acetyl-L-citrulline | cytosol | 2.1.3.9 | - | -

Subsystem: Arginine and proline metabolism